Ectoine biosynthesis in Sulfitobacter mediterraneus

Class: Amine and polyamine biosynthesis. Proteins placed by automatic annotation (unreviewed entries).

Sub-pathway: L-ectoine from L-aspartate 4-semialdehyde
Step 3 of 3: ectoine synthase (EC 4.2.1.108). Genes: ectC (PM02_11630, A0A061SPH4)
  (2S)-4-acetamido-2-aminobutanoate = L-ectoine + H2O [RHEA:17281]
